Cellulose degradation in Aspergillus homomorphus CBS 101889

Class: Glycan metabolism. Proteins placed by automatic annotation (unreviewed entries).

Other members. Genes: BO97DRAFT_395588 (A0A395HRE0), BO97DRAFT_433715 (A0A395I066), BO97DRAFT_387062 (A0A395I2M7), BO97DRAFT_447680 (A0A395IDV6)
